Organism: Aquilegia oxysepala
Source: MapMan bin assignment (PLAZA 5.0)

Genes assigned to this bin (1):
- Aqoxy4G00639

MapMan bin: Protein biosynthesis > organelle machinery > mitochondrial ribosome > large ribosomal subunit proteome > component mtRPL2-N-terminal
Identifier: 17.7.1.1.2
Parent bin: Protein biosynthesis > organelle machinery > mitochondrial ribosome > large ribosomal subunit proteome
